MapMan bin: RNA processing > ribonuclease activities
Species: Malus domestica
Database: MapMan bin assignment (PLAZA 5.0)
Identifier: 16.6
Parent bin: RNA processing
Child terms with annotated genes: RNA processing > ribonuclease activities > endoribonuclease (RNase Z) (4); RNA processing > ribonuclease activities > protein-only ribonuclease (RNase P) (6); RNA processing > ribonuclease activities > RNA-dependent RNase P complex (22)

RNA processing > ribonuclease activities > endoribonuclease (RNase Z) (4):
- MD03G1197500
- MD06G1188900
- MD17G1188100
- MD09G1117300

RNA processing > ribonuclease activities > protein-only ribonuclease (RNase P) (6):
- MD16G1060600
- MD13G1062200
- MD13G1062300
- MD11G1171700
- MD03G1141100
- MD02G1043500

RNA processing > ribonuclease activities > RNA-dependent RNase P complex (22):
- MD07G1303100
- MD09G1290400
- MD01G1009700
- MD08G1008800
- MD17G1275700
- MD07G1302900
- MD17G1285100
- MD17G1277400
- MD10G1166400
- MD04G1104000
- MD15G1340000
- MD17G1273000
- MD12G1123900
- MD11G1117900
- MD14G1104200
- MD05G1178300
- MD17G1275500
- MD07G1059600
- MD01G1231100
- MD17G1275600
- MD17G1275800
- MD15G1007600
